N-acetylmuramate degradation in Parabacteroides distasonis ATCC 8503

Class: Amino-sugar metabolism. Proteins placed by automatic annotation (unreviewed entries).

Member: N-acetylmuramic acid 6-phosphate etherase (EC 4.2.1.126). Genes: murQ (BDI_0080, A6L861)
  N-acetyl-D-muramate 6-phosphate + H2O = N-acetyl-D-glucosamine 6-phosphate + (R)-lactate [RHEA:26410]
